Cholesterol biosynthesis in Bos indicus x Bos taurus

Class: Steroid biosynthesis. Proteins placed by automatic annotation (unreviewed entries).

Member: Delta(14)-sterol reductase (EC 1.3.1.70). Genes: LBR (A0A4W2CXB6)
  4,4-dimethyl-5alpha-cholesta-8,24-dien-3beta-ol + NADP(+) = 4,4-dimethyl-5alpha-cholesta-8,14,24-trien-3beta-ol + NADPH + H(+) [RHEA:18561]
  4,4-dimethyl-8,14-cholestadien-3beta-ol + NADPH + H(+) = 4,4-dimethyl-5alpha-cholest-8-en-3beta-ol + NADP(+) [RHEA:46812]
  5alpha-cholest-8,14-dien-3beta-ol + NADPH + H(+) = 5alpha-cholest-8-en-3beta-ol + NADP(+) [RHEA:46456]
Member: diphosphomevalonate decarboxylase (EC 4.1.1.33). Genes: MVD (A0A4W2CA06)
  (R)-5-diphosphomevalonate + ATP = isopentenyl diphosphate + ADP + CO2 + phosphate [RHEA:23732]
Member: 7-dehydrocholesterol reductase (EC 1.3.1.21); cholesterol-5,6-oxide hydrolase (EC 3.3.2.11). Genes: DHCR7 (A0A4W2BW84)
  cholesterol + NADP(+) = 7-dehydrocholesterol + NADPH + H(+) [RHEA:23984]
  7-dehydrodesmosterol + NADPH + H(+) = desmosterol + NADP(+) [RHEA:46740]
  5,6alpha-epoxy-5alpha-cholestan-3beta-ol + H2O = 5alpha-cholestane-3beta,5,6beta-triol [RHEA:11964]
  5,6beta-epoxy-5beta-cholestan-3beta-ol + H2O = 5alpha-cholestane-3beta,5,6beta-triol [RHEA:15113]
Member: Delta(14)-sterol reductase (EC 1.3.1.70). Genes: ENSBIXG00000009560.1 (A0A4W2CA45)
  4,4-dimethyl-8,14-cholestadien-3beta-ol + NADPH + H(+) = 4,4-dimethyl-5alpha-cholest-8-en-3beta-ol + NADP(+) [RHEA:46812]
  4,4-dimethyl-5alpha-cholesta-8,24-dien-3beta-ol + NADP(+) = 4,4-dimethyl-5alpha-cholesta-8,14,24-trien-3beta-ol + NADPH + H(+) [RHEA:18561]
  5alpha-cholest-8,14-dien-3beta-ol + NADPH + H(+) = 5alpha-cholest-8-en-3beta-ol + NADP(+) [RHEA:46456]
